# Mismatch repair - Egretta garzetta (little egret)
KEGG pathway egz03430
Organism: Egretta garzetta (little egret) (Eukaryotes > Animals > Birds > other Neoaves)
Projected from a reference pathway through KEGG orthologs, so not all of it need apply to this organism.
Only part of this genome's gene assignments is listed here.
Class: Genetic Information Processing > Replication and repair

DNA mismatch repair (MMR) is a highly conserved biological pathway that plays a key role in maintaining genomic stability. MMR corrects DNA mismatches generated during DNA replication, thereby preventing mutations from becoming permanent in dividing cells. MMR also suppresses homologous recombination and was recently shown to play a role in DNA damage signaling. Defects in MMR are associated with genome-wide instability, predisposition to certain types of cancer including HNPCC, resistance to certain chemotherapeutic agents, and abnormalities in meiosis and sterility in mammalian systems. The Escherichia coli MMR pathway has been extensively studied and is well characterized. In E. coli, the mismatch-activated MutS-MutL-ATP complex licenses MutH to incise the nearest unmethylated GATC sequence. UvrD and an exonuclease generate a gap. This gap is filled by pol III and DNA ligase. The GATC sites are then methylated by Dam. Several human MMR proteins have been identified based on their homology to E. coli MMR proteins. These include human homologs of MutS and MutL. Although E. coli MutS and MutL proteins are homodimers, human MutS and MutL homologs are heterodimers. The role of hemimethylated dGATC sites as a signal for strand discrimination is not conserved from E. coli to human. Human MMR is presumed to be nick-directed in vivo, and is thought to discriminate daughter and template strands using a strand-specific nick.

Genes
* SSBP1 (118451701): single-stranded DNA-binding protein, mitochondrial [K03111]
* POLD3 (104126572): DNA polymerase delta subunit 3 isoform X1 [K03504]
* PCNA (104130352): proliferating cell nuclear antigen [K04802]
* RPA1 (104131935): replication protein A 70 kDa DNA-binding subunit [K07466]
* MLH1 (104128243): DNA mismatch repair protein Mlh1 isoform X1 [K08734]
* MSH2 (104134601): DNA mismatch repair protein Msh2 [K08735]
* MSH3 (104128349): DNA mismatch repair protein Msh3 isoform X1 [K08736]
* MSH6 (104134625): DNA mismatch repair protein Msh6 [K08737]
* 104133225: DNA mismatch repair protein Mlh3 [K08739]
* RPA2 (104132574): replication protein A 32 kDa subunit [K10739]
* EXO1 (104131527): LOW QUALITY PROTEIN: exonuclease 1 [K10746; EC 3.1.-.-]
* RFC1 (104128496): LOW QUALITY PROTEIN: replication factor C subunit 1 [K10754]
* RFC4 (104123300): replication factor C subunit 4 isoform X1 [K10755]
* RFC2 (104131890): replication factor C subunit 2 [K10755]
* RFC5 (104129922): replication factor C subunit 5 [K10756]
* RFC3 (104131360): replication factor C subunit 3 isoform X1 [K10756]
* PMS2 (104135815): mismatch repair endonuclease PMS2 [K10858]
